Organism: Rhodothalassium salexigens DSM 2132. Proteins placed by automatic annotation (unreviewed entries).

Sub-pathway: D-glyceraldehyde 3-phosphate and beta-D-fructose 6-phosphate from D-ribose 5-phosphate and D-xylulose 5-phosphate (non-oxidative stage)
Step 2 of 3: transaldolase (EC 2.2.1.2). Genes: tal (EV659_106148, A0A4R2PFB4)
  D-sedoheptulose 7-phosphate + D-glyceraldehyde 3-phosphate = D-erythrose 4-phosphate + beta-D-fructose 6-phosphate [RHEA:17053]

Sub-pathway: D-ribulose 5-phosphate from D-glucose 6-phosphate (oxidative stage)
Step 1 of 3: glucose-6-phosphate dehydrogenase (NADP(+)) (EC 1.1.1.49); glucose-6-phosphate dehydrogenase [NAD(P)(+)] (EC 1.1.1.363). Genes: zwf (EV659_10249, A0A4R2PRH1)
  D-glucose 6-phosphate + NADP(+) = 6-phospho-D-glucono-1,5-lactone + NADPH + H(+) [RHEA:15841]
Step 2 of 3: 6-phosphogluconolactonase (EC 3.1.1.31). Genes: pgl (EV659_10248, A0A4R2PPG9)
  6-phospho-D-glucono-1,5-lactone + H2O = 6-phospho-D-gluconate + H(+) [RHEA:12556]

Pathway: pentose phosphate pathway (carbohydrate degradation) in Rhodothalassium salexigens DSM 2132.
